Organism: Elaeis guineensis
Source: MapMan bin assignment (PLAZA 5.0)

Genes assigned to this bin (3):
- p5.00_sc00084_p0109
- p5.00_sc00112_p0024
- p5.00_sc00112_p0025

MapMan bin: Amino acid metabolism > biosynthesis > glutamate family > glutamate-derived amino acids > proline > main pathway > pyrroline-5-carboxylate synthetase
Identifier: 4.1.1.1.4.1.1
Parent bin: Amino acid metabolism > biosynthesis > glutamate family > glutamate-derived amino acids > proline > main pathway
